# Protein modification > cysteine disulfide formation

Organism: Sorghum bicolor
Source: MapMan bin assignment (PLAZA 5.0)

Protein modification > cysteine disulfide formation > endoplasmic reticulum (13):
- LOC110435598 (protein disulfide-isomerase)
- LOC8060522 (endoplasmic reticulum oxidoreductin-1)
- LOC8064253 (protein disulfide isomerase-like 5-3)
- LOC8070875 (protein disulfide isomerase-like 1-5)
- LOC8074152 (protein disulfide isomerase-like 1-4)
- LOC8075113 (endoplasmic reticulum oxidoreductin-1)
- LOC8075317 (protein disulfide isomerase-like 2-2)
- LOC8076014 (protein disulfide isomerase-like 2-1)
- LOC8080302 (protein disulfide isomerase-like 5-2)
- LOC8080314 (protein disulfide isomerase-like 1-2)
- LOC8081033 (protein disulfide isomerase-like 2-3)
- LOC8081442 (protein disulfide isomerase-like 5-1)
- LOC8085791 (endoplasmic reticulum oxidoreductin-1)

Protein modification > cysteine disulfide formation > chloroplast (3):
LOC8063705, LOC8073411, LOC8085679

Protein modification > cysteine disulfide formation > mitochondrion (2):
- LOC8056032 (mitochondrial intermembrane space import and assembly protein 40 homolog)
- LOC8081860 (FAD-linked sulfhydryl oxidase ERV1)

Protein modification > cysteine disulfide formation > apoplast (1):
LOC8063554

Identifier: 18.12
Parent bin: Protein modification
Child terms with annotated genes: Protein modification > cysteine disulfide formation > endoplasmic reticulum (13); Protein modification > cysteine disulfide formation > chloroplast (3); Protein modification > cysteine disulfide formation > mitochondrion (2); Protein modification > cysteine disulfide formation > apoplast (1)
